Carbohydrate-active enzymes of one genome, by CAZy family (locus or protein name [GenBank protein]).
Glycoside Hydrolases (GH) in 48 proteins; GlycosylTransferases (GT) in 48 proteins; Carbohydrate Esterases (CE) in 3 proteins; Carbohydrate-Binding Modules (CBM) in 9 proteins

GH1
  D0N50_18985 [QEW33638.1]
  D0N50_04345 [QEW30957.1]
  D0N50_04205 [QEW30930.1]
  D0N50_13615 [QEW32651.1]
  D0N50_14200 [QEW32759.1]
GH2
  D0N50_17550 [QEW33373.1]
GH3
  D0N50_15375 (BglX) [QEW32973.1]
  D0N50_13885 [QEW32701.1]
GH8
  D0N50_00780 [QEW34267.1]
GH13
  D0N50_01720 [QEW30485.1]
  D0N50_02800 [QEW30681.1]
  D0N50_11485 (TreY) [QEW32264.1]
  D0N50_08785 [QEW31764.1]
GH15
  D0N50_15410 [QEW32980.1]
GH19
  D0N50_10110 [QEW32007.1]
GH20
  D0N50_15920 [QEW33074.1]
  D0N50_02805 [QEW30682.1]
GH23
  D0N50_13655 (EmtA) [QEW32659.1]
  D0N50_05495 (MltF) [QEW31159.1]
  D0N50_18975 [QEW33636.1]
  D0N50_03980 (MltC) [QEW34308.1]
GH23+CBM50+CBM50
  D0N50_18050 [QEW33468.1]
GH24
  D0N50_16775 [QEW33227.1]
  D0N50_13705 [QEW32667.1]
  D0N50_08745 [QEW31757.1]
GH28
  D0N50_16405 [QEW33161.1]
GH31
  D0N50_22055 [QEW34173.1]
  D0N50_22420 [QEW34239.1]
GH32
  D0N50_00370 [QEW30238.1]
GH37
  D0N50_13630 (TreA) [QEW32654.1]
  D0N50_20480 (TreF) [QEW34474.1]
GH42
  D0N50_17810 [QEW33422.1]
GH43
  D0N50_18520 [QEW33550.1]
GH73
  D0N50_14015 (FlgJ) [QEW32725.1]
GH77
  D0N50_00485 [QEW30256.1]
  D0N50_01695 [QEW30480.1]
GH102
  D0N50_04535 [QEW34313.1]
GH103
  D0N50_09700 [QEW31933.1]
  D0N50_04920 [QEW31059.1]
GH105
  D0N50_00920 [QEW30336.1]
GH186
  D0N50_14185 [QEW34414.1]
  D0N50_06760 [QEW34333.1]
GHnc
  D0N50_22755 [QEW34544.1]
  D0N50_13930 (YceG) [QEW32710.1]
GT2
  D0N50_07385 [QEW31513.1]
  D0N50_12100 [QEW32380.1]
  D0N50_07405 [QEW31517.1]
  D0N50_21940 [QEW34153.1]
  D0N50_21985 [QEW34160.1]
  D0N50_14250 [QEW32769.1]
  D0N50_00760 (BcsA) [QEW30307.1]
  D0N50_00810 [QEW30315.1]
  D0N50_21965 [QEW34496.1]
  D0N50_10965 [QEW32170.1]
  D0N50_16265 [QEW33134.1]
  D0N50_14180 (MdoH) [QEW32756.1]
GT4
  D0N50_07470 [QEW31530.1]
  D0N50_21955 [QEW34495.1]
  D0N50_07425 (WcaL) [QEW31521.1]
  D0N50_21975 [QEW34158.1]
  D0N50_07410 [QEW31518.1]
  D0N50_21905 [QEW34147.1]
GT5
  D0N50_01660 (GlgA) [QEW30474.1]
GT8
  D0N50_08400 [QEW31694.1]
  D0N50_18455 [QEW33538.1]
GT9
  D0N50_21970 (RfaQ) [QEW34157.1]
  D0N50_21930 (RfaF) [QEW34151.1]
  D0N50_21935 (RfaC) [QEW34152.1]
GT14
  D0N50_11205 [QEW32213.1]
GT17
  D0N50_06915 [QEW31423.1]
GT19
  D0N50_18215 [QEW33493.1]
GT20
  D0N50_09175 [QEW31834.1]
GT26
  D0N50_21440 [QEW34069.1]
GT28
  D0N50_18645 (MurG) [QEW33573.1]
GT30
  D0N50_21980 [QEW34159.1]
GT35
  D0N50_00480 [QEW30255.1]
  D0N50_01665 [QEW30475.1]
  D0N50_01690 [QEW30479.1]
GT51
  D0N50_02495 [QEW30629.1]
  D0N50_18370 [QEW33522.1]
  D0N50_01780 [QEW30496.1]
  D0N50_05595 [QEW31178.1]
GT56
  D0N50_21450 [QEW34071.1]
GT81
  D0N50_08620 [QEW31734.1]
GT83
  D0N50_16250 [QEW33131.1]
GT119
  D0N50_16090 (RodA) [QEW33101.1]
  D0N50_18650 (FtsW) [QEW33574.1]
GT120
  D0N50_21445 [QEW34070.1]
GT121
  D0N50_21945 [QEW34154.1]
GT122
  D0N50_07390 [QEW31514.1]
GTnc
  D0N50_10140 [QEW32012.1]
  D0N50_10970 [QEW32171.1]
CE4
  D0N50_18005 (PuuE) [QEW33460.1]
CE9
  D0N50_15945 [QEW33079.1]
CE11
  D0N50_18615 [QEW33567.1]
CBM48+GH13
  D0N50_11490 (TreZ) [QEW32265.1]
  D0N50_01645 (GlgB) [QEW30471.1]
  D0N50_01650 (GlgX) [QEW30472.1]
  D0N50_11480 (GlgX) [QEW32263.1]
CBM50
  D0N50_17360 (LysM) [QEW33337.1]
  D0N50_04775 (NlpD) [QEW31034.1]
  D0N50_09365 (MepM) [QEW31871.1]
CBM50+CBM50
  D0N50_20110 (AmiB) [QEW33843.1]

This is Erwinia billingiae TH88.